(R)-pantothenate biosynthesis in Erwinia billingiae Eb661

Class: Cofactor biosynthesis. Proteins placed by automatic annotation (unreviewed entries).

Sub-pathway: (R)-pantoate from 3-methyl-2-oxobutanoate
Step 1 of 2: 3-methyl-2-oxobutanoate hydroxymethyltransferase (EC 2.1.2.11). Genes: panB (EbC_07840, D8MNA8)
  (6R)-5,10-methylene-5,6,7,8-tetrahydrofolate + 3-methyl-2-oxobutanoate + H2O = 2-dehydropantoate + (6S)-5,6,7,8-tetrahydrofolate [RHEA:11824]
Step 2 of 2: 2-dehydropantoate 2-reductase (EC 1.1.1.169). Genes: EbC_03420 (D8MLY9), panE (EbC_09960, D8MNX0), EbC_21390 (D8MS63)
  (R)-pantoate + NADP(+) = 2-dehydropantoate + NADPH + H(+) [RHEA:16233]

Sub-pathway: beta-alanine from L-aspartate
Step 1 of 1: aspartate 1-decarboxylase (EC 4.1.1.11). Genes: panD (EbC_07820, D8MNA6)
  L-aspartate + H(+) = beta-alanine + CO2 [RHEA:19497]

Sub-pathway: (R)-pantothenate from (R)-pantoate and beta-alanine
Step 1 of 1: pantoate--beta-alanine ligase (AMP-forming) (EC 6.3.2.1). Genes: panC (EbC_07830, D8MNA7)
  (R)-pantoate + beta-alanine + ATP = (R)-pantothenate + AMP + diphosphate + H(+) [RHEA:10912]
